One carbon pool by folate - Spongiibacter sp. IMCC21906
KEGG pathway spoi00670
Organism: Spongiibacter sp. IMCC21906 (Prokaryotes > Bacteria > other Gammaproteobacteria > Spongiibacter)
Genes are placed on KEGG's reference pathway by orthology. The organism may not use every step.
Class: Metabolism > Metabolism of cofactors and vitamins

C1-unit interconversion, prokaryotes (module M00140, partly present):
1) Tetrahydrofolate <=> 5,10-Methylenetetrahydrofolate. 5,10-Methylenetetrahydrofolate + Glycine + H2O <=> Tetrahydrofolate + L-Serine (R00945, EC 2.1.2.1). Catalysed by glycine hydroxymethyltransferase: IMCC21906_00704.
2) 5,10-Methylenetetrahydrofolate <=> 5,10-Methenyltetrahydrofolate. 5,10-Methylenetetrahydrofolate + NADP+ <=> 5,10-Methenyltetrahydrofolate + NADPH (R01220, EC 1.5.1.5). Catalysed by methylenetetrahydrofolate dehydrogenase (NADP+) / methenyltetrahydrofolate cyclohydrolase: IMCC21906_02264.
3) 5,10-Methenyltetrahydrofolate <=> 10-Formyltetrahydrofolate. 5,10-Methenyltetrahydrofolate + H2O <=> 10-Formyltetrahydrofolate + H+ (R01655, EC 3.5.4.9). Catalysed by methylenetetrahydrofolate dehydrogenase (NADP+) / methenyltetrahydrofolate cyclohydrolase: IMCC21906_02264.
4) 10-Formyltetrahydrofolate <=> Tetrahydrofolate. Reaction R00943. No gene is listed for this step.

Further reactions:
  5-Methyltetrahydrofolate <=> Tetrahydrofolate. 5-Methyltetrahydrofolate + L-Homocysteine <=> Tetrahydrofolate + L-Methionine (R00946, EC 2.1.1.13). Catalysed by 5-methyltetrahydrofolate--homocysteine methyltransferase: IMCC21906_02125.
  Tetrahydrofolate <=> 5,10-Methylenetetrahydrofolate. [Protein]-S8-aminomethyldihydrolipoyllysine + Tetrahydrofolate <=> Dihydrolipoylprotein + 5,10-Methylenetetrahydrofolate + Ammonia (R04125, EC 2.1.2.10). Catalysed by glycine cleavage system T protein (aminomethyltransferase): IMCC21906_02148.
  5,10-Methylenetetrahydrofolate <=> Dihydrofolate. dUMP + 5,10-Methylenetetrahydrofolate <=> Dihydrofolate + dTMP (R02101, EC 2.1.1.45). Catalysed by thymidylate synthase: IMCC21906_00797.
  Dihydrofolate <=> Tetrahydrofolate. Tetrahydrofolate + NAD+ <=> Dihydrofolate + NADH + H+ (R00936, EC 1.5.1.3). Catalysed by dihydrofolate reductase: IMCC21906_00798.
  Dihydrofolate <=> Tetrahydrofolate. Tetrahydrofolate + NADP+ <=> Dihydrofolate + NADPH + H+ (R00939, EC 1.5.1.3). Catalysed by dihydrofolate reductase: IMCC21906_00798.
  5,10-Methylenetetrahydrofolate => 5-Methyltetrahydrofolate. 5-Methyltetrahydrofolate + NAD+ <=> 5,10-Methylenetetrahydrofolate + NADH + H+ (R07168, EC 1.5.1.54). Catalysed by methylenetetrahydrofolate reductase (NADH): IMCC21906_00760.
  5,10-Methenyltetrahydrofolate => Folinic acid. Folinic acid <=> 5,10-Methenyltetrahydrofolate + H2O (R02300, EC 2.1.2.10). Catalysed by glycine cleavage system T protein (aminomethyltransferase): IMCC21906_02148.
  Folinic acid => 5,10-Methenyltetrahydrofolate. ATP + Folinic acid + H+ <=> ADP + Orthophosphate + 5,10-Methenyltetrahydrofolate (R02301, EC 6.3.3.2). Catalysed by 5-formyltetrahydrofolate cyclo-ligase: IMCC21906_00781.
  5,10-Methenyltetrahydrofolate => Tetrahydrofolate. 5'-Phosphoribosylglycinamide + 5,10-Methenyltetrahydrofolate + H2O <=> 5'-Phosphoribosyl-N-formylglycinamide + Tetrahydrofolate (R04326, EC 2.1.2.2). Catalysed by phosphoribosylglycinamide formyltransferase 1: IMCC21906_01431.
  10-Formyltetrahydrofolate => Tetrahydrofolate. 10-Formyltetrahydrofolate + H2O <=> Formate + Tetrahydrofolate (R00944, EC 3.5.1.10). Catalysed by formyltetrahydrofolate deformylase: IMCC21906_02241.
  10-Formyltetrahydrofolate => Tetrahydrofolate. L-Methionyl-tRNA + 10-Formyltetrahydrofolate <=> Tetrahydrofolate + N-Formylmethionyl-tRNA (R03940, EC 2.1.2.9). Catalysed by methionyl-tRNA formyltransferase: IMCC21906_00443.
  10-Formyltetrahydrofolate <=> Tetrahydrofolate. 10-Formyltetrahydrofolate + 5'-Phosphoribosylglycinamide <=> Tetrahydrofolate + 5'-Phosphoribosyl-N-formylglycinamide (R04325, EC 2.1.2.2). Catalysed by phosphoribosylglycinamide formyltransferase 1: IMCC21906_01431.
  10-Formyltetrahydrofolate <=> Tetrahydrofolate. 10-Formyltetrahydrofolate + 1-(5'-Phosphoribosyl)-5-amino-4-imidazolecarboxamide <=> Tetrahydrofolate + 1-(5'-Phosphoribosyl)-5-formamido-4-imidazolecarboxamide (R04560, EC 2.1.2.3). Catalysed by phosphoribosylaminoimidazolecarboxamide formyltransferase / IMP cyclohydrolase: IMCC21906_01318.
  Folate => Tetrahydrofolate. Tetrahydrofolate + 2 NAD+ <=> Folate + 2 NADH + 2 H+ (R00937, EC 1.5.1.3). Catalysed by dihydrofolate reductase: IMCC21906_00798.
  Folate => Tetrahydrofolate. Tetrahydrofolate + 2 NADP+ <=> Folate + 2 NADPH + 2 H+ (R00940, EC 1.5.1.3). Catalysed by dihydrofolate reductase: IMCC21906_00798.
  Folate <=> Dihydrofolate. Dihydrofolate + NAD+ <=> Folate + NADH + H+ (R02235, EC 1.5.1.3). Catalysed by dihydrofolate reductase: IMCC21906_00798.
  Folate <=> Dihydrofolate. Dihydrofolate + NADP+ <=> Folate + NADPH + H+ (R02236, EC 1.5.1.3). Catalysed by dihydrofolate reductase: IMCC21906_00798.

Modules complete in this genome:
  Tetrahydrofolate biosynthesis, GTP => THF (M00126)
  Glycine cleavage system (M00621)
